AMP biosynthesis via salvage pathway in Heterostelium album PN500

Class: Purine metabolism. Proteins placed by automatic annotation (unreviewed entries).

Sub-pathway: AMP from adenosine
Step 1 of 1: adenosine kinase (EC 2.7.1.20). Genes: adk (PPL_05134, D3B9J0)
  adenosine + ATP = AMP + ADP + H(+) [RHEA:20824]
